UMP biosynthesis via salvage pathway in Haliaeetus albicilla

Class: Pyrimidine metabolism. Proteins placed by automatic annotation (unreviewed entries).

Sub-pathway: UMP from uridine
Step 1 of 1: uridine/cytidine kinase (EC 2.7.1.48). Genes: Uck2 (HALALB_R09846, A0A7K7NC82)
  uridine + ATP = UMP + ADP + H(+) [RHEA:16825]
  cytidine + ATP = CMP + ADP + H(+) [RHEA:24674]
Step 1 of 1: uridine/cytidine kinase (EC 2.7.1.48). Genes: Uckl1_0 (HALALB_R03421, A0A7K7MVL1), Uckl1_1 (HALALB_R09561, A0A7K7N089), Uck1 (HALALB_R04092, A0A7K7NRD3)
  cytidine + ATP = CMP + ADP + H(+) [RHEA:24674]
  uridine + ATP = UMP + ADP + H(+) [RHEA:16825]

Sub-pathway: uracil from uridine (phosphorylase route)
Step 1 of 1: uridine phosphorylase (EC 2.4.2.3); pyrimidine-nucleoside phosphorylase (EC 2.4.2.2). Genes: Upp1 (HALALB_R10600, A0A7K7NWC4)
  uridine + phosphate = alpha-D-ribose 1-phosphate + uracil [RHEA:24388]
